N-acetylneuraminate metabolism in Esox lucius

Class: Amino-sugar metabolism. Proteins placed by automatic annotation (unreviewed entries).

Member: N-acylneuraminate cytidylyltransferase (EC 2.7.7.43). Genes: ENSELUG00000021496.3 (A0A3P8Z166)
  an N-acylneuraminate + CTP = a CMP-N-acyl-beta-neuraminate + diphosphate [RHEA:11344]
